Organism: Paracoccus sulfuroxidans. Proteins placed by automatic annotation (unreviewed entries).

Sub-pathway: phosphatidylglycerol from CDP-diacylglycerol
Step 2 of 2: phosphatidylglycerophosphatase (EC 3.1.3.27). Genes: IQ24_00066 (A0A562P0I3)
  a 1,2-diacyl-sn-glycero-3-phospho-(1'-sn-glycero-3'-phosphate) + H2O = a 1,2-diacyl-sn-glycero-3-phospho-(1'-sn-glycerol) + phosphate [RHEA:33751]

Pathway: phosphatidylglycerol biosynthesis (phospholipid metabolism) in Paracoccus sulfuroxidans.
